Organism: Mycobacterium adipatum. Proteins placed by automatic annotation (unreviewed entries).

Sub-pathway: L-leucine from 3-methyl-2-oxobutanoate
Step 1 of 4: 2-isopropylmalate synthase (EC 2.3.3.13). Genes: leuA (A7U43_05310, A0A172UIA7)
  3-methyl-2-oxobutanoate + acetyl-CoA + H2O = (2S)-2-isopropylmalate + CoA + H(+) [RHEA:21524]
Step 2 of 4: 3-isopropylmalate dehydratase (EC 4.2.1.33). Genes: leuD (A7U43_20355, A0A172UQ06), leuC (A7U43_20360, A0A172UQZ9)
  (2R,3S)-3-isopropylmalate = (2S)-2-isopropylmalate [RHEA:32287]
Step 3 of 4: 3-isopropylmalate dehydrogenase (EC 1.1.1.85). Genes: leuB (A7U43_20420, A0A172UQ17)
  (2R,3S)-3-isopropylmalate + NAD(+) = 4-methyl-2-oxopentanoate + CO2 + NADH [RHEA:32271]
Step 4 of 4: branched-chain-amino-acid transaminase (EC 2.6.1.42). Genes: A7U43_13530 (A0A172UMN8)
  L-valine + 2-oxoglutarate = 3-methyl-2-oxobutanoate + L-glutamate [RHEA:24813]
  L-isoleucine + 2-oxoglutarate = (S)-3-methyl-2-oxopentanoate + L-glutamate [RHEA:24801]
  L-leucine + 2-oxoglutarate = 4-methyl-2-oxopentanoate + L-glutamate [RHEA:18321]

Pathway: L-leucine biosynthesis (amino-acid biosynthesis) in Mycobacterium adipatum.
